# Chagas disease - Lemur catta (Ring-tailed lemur)
KEGG pathway lcat05142
Organism: Lemur catta (Ring-tailed lemur) (Eukaryotes > Animals > Mammals > Primates)
Genes are placed on KEGG's reference pathway by orthology. The organism may not use every step.
Class: Human Diseases > Infectious disease: parasitic

Trypanosoma cruzi is an intracellular protozoan parasite that causes Chagas disease, also called American trypanosomiasis. The parasite life cycle involves hematophagous reduviid bugs as vectors. Once parasites enter the host body, they invade diverse host cells including cardiomyocytes. Establishment of infection depends on various parasite molecules such as cruzipain, oligopeptidase B, and trans-sialidase that activate Ca2+ signaling. Internalized parasites escape from the parasitophorous vacuole using secreted pore-forming TcTOX molecule and replicate in the cytosol. Multiplied parasites eventually lyse infected host cells and are released in the circulation. During these events, the parasites manipulate host innate immunity and elicit cardiomyocyte hypertrophy. T lymphocyte responses are also disturbed.

[Interactions and regulation (reference wiring, genes placed by orthology)]
  TLR4 indirectly activates TICAM1.
  TICAM1 indirectly induces expression of IFNB1, CCL5 and 123620186 [CCL2].
  IFNG activates IFNGR1/IFNGR2.
  IFNGR1/IFNGR2 indirectly activates NOS2.
  TNF activates TNFRSF1A.
  TNFRSF1A indirectly activates NOS2.
  The complex of 123637365 [TLR6] + TLR2 activates MYD88.
  MYD88 activates IRAK1/IRAK4.
  MYD88 indirectly activates NOS2.
  IRAK1/IRAK4 activates TRAF6.
  TRAF6 indirectly activates MAP2K4 and IKBKG/CHUK/IKBKB.
  TRAF6 indirectly activates MAPK1/MAPK3 and MAPK14 group (MAPK14, MAPK13, MAPK12, MAPK11) by phosphorylation.
  MAP2K4 activates MAPK9/MAPK10/MAPK8 by phosphorylation.
  MAPK9/MAPK10/MAPK8 activates FOS/JUN by phosphorylation.
  FOS/JUN induces expression of IFNB1, CCL5, 123620186 [CCL2], TNF, IL12A/IL12B, IL6, CXCL8 and 123620357 [CCL3]/123620358 [CCL3].
  MAPK14 group activates FOS/JUN.
  MAPK14 group indirectly activates PPP2R1A group (PPP2R1A, PPP2R1B, PPP2R2C, PPP2R2A, PPP2R2B, PPP2R2D, PPP2CB, PPP2CA, 123633863 [PPP2C]).
  PPP2R1A group inhibits IRAK1/IRAK4 by dephosphorylation.
  MAPK1/MAPK3 activates FOS/JUN.
  IKBKG/CHUK/IKBKB phosphorylates NFKBIA.
  NFKBIA dissociates from NFKB1/RELA.
  NFKB1/RELA activates PPP2R1A group.
  NFKB1/RELA induces expression of IL1B.
  TLR9 activates MYD88.
  CALR/123636809 [CALR] inhibits C1QA/C1QB/C1QC.
  IL10 indirectly inhibits NOS2.
  TGFB1/TGFB2/TGFB3 indirectly inhibits NOS2.
  ACE/123621200 [ACE] inhibits KNG1.
  KNG1 activates BDKRB2.
  BDKRB2 activates GNAQ group (GNAQ, GNA11, GNA14, GNA15).
  GNAQ group indirectly activates PLCB4 group (PLCB4, PLCB1, PLCB2, PLCB3).
  GNAI2 group (GNAI2, GNAI3, GNAI1, GNAO1) indirectly activates PLCB4 group.
  GNAL/123622308 [GNAS]/123622310 [GNAS] indirectly activates ADCY1.
  PIK3R2 group (PIK3R2, PIK3R1, PIK3CB, PIK3CA, PIK3CD, 123634187 [PIK3R1_2_3]) activates AKT2/AKT3/AKT1 via Phosphatidylinositol-3,4,5-trisphosphate.
  FASLG activates FAS.
  FAS activates FADD.
  FADD activates CASP8.
  FADD binds CFLAR.
  CFLAR inhibits CASP8.
  TNFRSF1A indirectly activates FADD.
  The complex of TGFBR1 + TGFBR2 activates SMAD2 by phosphorylation.
  SMAD2 induces expression of SERPINE1.
  FAS indirectly activates CASP8.
  CASP8 indirectly activates NFKBIA.
  NFKB1/RELA induces expression of IL2.
  CD3D group (CD3D, CD3E, CD3G, CD247) indirectly activates CASP8.

[Genes]
  123620186: C-C motif chemokine 2 [K14624]
  NOS2 (123620296): nitric oxide synthase, inducible [K13241; EC 1.14.13.39]
  CCL5 (123620350): C-C motif chemokine 5 [K12499]
  123620357: C-C motif chemokine 3 [K05408]
  123620358: C-C motif chemokine 3 [K05408]
  ACE (123620584): angiotensin-converting enzyme [K01283; EC 3.4.15.1]
  123621200: LOW QUALITY PROTEIN: angiotensin-converting enzyme-like protein Ace3 [K01283; EC 3.4.15.1]
  MAP2K4 (123621224): dual specificity mitogen-activated protein kinase kinase 4 isoform X1 [K04430; EC 2.7.12.2]
  MAPK9 (123621799): mitogen-activated protein kinase 9 isoform X1 [K04440; EC 2.7.11.24]
  GNAL (123621827): guanine nucleotide-binding protein G(olf) subunit alpha isoform X1 [K04633]
  SMAD2 (123621890): mothers against decapentaplegic homolog 2 [K04500]
  PLCB4 (123622057): 1-phosphatidylinositol 4,5-bisphosphate phosphodiesterase beta-4 isoform X1 [K05858; EC 3.1.4.11]
  PLCB1 (123622065): 1-phosphatidylinositol 4,5-bisphosphate phosphodiesterase beta-1 isoform X1 [K05858; EC 3.1.4.11]
  PPP2R2C (123622192): protein phosphatase 2, regulatory subunit B, gamma isoform X1 [K04354]
  123622308: neuroendocrine secretory protein 55-like [K04632]
  123622310: guanine nucleotide-binding protein G(s) subunit alpha isoforms short isoform X1 [K04632]
  TLR9 (123623201): toll-like receptor 9 [K10161]
  GNAI2 (123623249): guanine nucleotide-binding protein G(i) subunit alpha-2 [K04630]
  TGFB1 (123624079): transforming growth factor beta-1 proprotein isoform X1 [K13375]
  AKT2 (123624322): RAC-beta serine/threonine-protein kinase isoform X1 [K04456; EC 2.7.11.1]
  PLCB2 (123624366): 1-phosphatidylinositol 4,5-bisphosphate phosphodiesterase beta-2 isoform X1 [K05858; EC 3.1.4.11]
  CXCL8 (123624520): interleukin-8 [K10030]
  PPP2R1A (123624632): serine/threonine-protein phosphatase 2A 65 kDa regulatory subunit A alpha isoform [K03456]
  GNAO1 (123625313): guanine nucleotide-binding protein G(o) subunit alpha isoform X1 [K04534]
  MAPK1 (123626228): mitogen-activated protein kinase 1 [K04371; EC 2.7.11.24]
  IKBKB (123626609): inhibitor of nuclear factor kappa-B kinase subunit beta isoform X1 [K07209; EC 2.7.11.10]
  PPP2R2A (123626639): serine/threonine-protein phosphatase 2A 55 kDa regulatory subunit B alpha isoform isoform X1 [K04354]
  PPP2CB (123626658): serine/threonine-protein phosphatase 2A catalytic subunit beta isoform [K04382; EC 3.1.3.16]
  TGFB2 (123626839): transforming growth factor beta-2 proprotein isoform X1 [K13376]
  IL10 (123627137): interleukin-10 isoform X1 [K05443]
  MYD88 (123627174): myeloid differentiation primary response protein MyD88 [K04729]
  NFKB1 (123627206): nuclear factor NF-kappa-B p105 subunit isoform X1 [K02580]
  MAPK10 (123627295): mitogen-activated protein kinase 10 isoform X1 [K04440; EC 2.7.11.24]
  AKT3 (123627566): RAC-gamma serine/threonine-protein kinase isoform X1 [K04456; EC 2.7.11.1]
  TGFBR2 (123627989): TGF-beta receptor type-2 isoform X1 [K04388; EC 2.7.11.30]
  IRAK1 (123628474): interleukin-1 receptor-associated kinase 1 [K04730; EC 2.7.11.1]
  IKBKG (123628501): NF-kappa-B essential modulator isoform X1 [K07210]
  PIK3CB (123629856): phosphatidylinositol 4,5-bisphosphate 3-kinase catalytic subunit beta isoform isoform X1 [K00922; EC 2.7.1.153]
  PIK3CA (123630278): phosphatidylinositol 4,5-bisphosphate 3-kinase catalytic subunit alpha isoform [K00922; EC 2.7.1.153]
  KNG1 (123630368): kininogen-1 isoform X1 [K03898]
  IFNGR2 (123630699): interferon gamma receptor 2 [K05133]
  SERPINE1 (123631654): plasminogen activator inhibitor 1 [K03982]
  TNF (123631724): tumor necrosis factor [K03156]
  MAPK3 (123632778): mitogen-activated protein kinase 3 isoform X1 [K04371; EC 2.7.11.24]
  MAPK14 (123632869): mitogen-activated protein kinase 14 isoform X1 [K04441; EC 2.7.11.24]
  MAPK13 (123632871): mitogen-activated protein kinase 13 [K04441; EC 2.7.11.24]
  IFNGR1 (123633306): interferon gamma receptor 1 [K05132]
  GNA15 (123633362): guanine nucleotide-binding protein subunit alpha-15 isoform X1 [K04637]
  GNA11 (123633418): guanine nucleotide-binding protein subunit alpha-11 [K04635]
  123633863: serine/threonine-protein phosphatase 2A catalytic subunit beta isoform-like [K04382; EC 3.1.3.16]
  123634187: phosphatidylinositol 3-kinase regulatory subunit gamma [K02649]
  C1QB (123634443): complement C1q subcomponent subunit B [K03987]
  C1QC (123634445): complement C1q subcomponent subunit C [K03988]
  C1QA (123634446): complement C1q subcomponent subunit A [K03986]
  PIK3CD (123634506): phosphatidylinositol 4,5-bisphosphate 3-kinase catalytic subunit delta isoform [K00922; EC 2.7.1.153]
  FASLG (123634668): tumor necrosis factor ligand superfamily member 6 [K04389]
  CD247 (123634942): T-cell surface glycoprotein CD3 zeta chain isoform X1 [K06453]
  GNAI3 (123635002): guanine nucleotide-binding protein G(i) subunit alpha-3 [K04630]
  JUN (123635592): transcription factor AP-1 [K04448]
  C3 (123635930): complement C3 [K03990]
  TICAM1 (123636728): TIR domain-containing adapter molecule 1 [K05842]
  123636809: calreticulin [K08057]
  IL1B (123637166): interleukin-1 beta [K04519]
  CALR (123637304): calreticulin [K08057]
  123637365: toll-like receptor 6 [K10169]
  IL2 (123637712): interleukin-2 [K05429]
  PPP2CA (123637775): serine/threonine-protein phosphatase 2A catalytic subunit alpha isoform [K04382; EC 3.1.3.16]
  PPP2R2B (123637931): serine/threonine-protein phosphatase 2A 55 kDa regulatory subunit B beta isoform isoform X1 [K04354]
  IL12B (123638007): interleukin-12 subunit beta [K05425]
  TLR2 (123638501): toll-like receptor 2 [K10159]
  PIK3R2 (123639706): phosphatidylinositol 3-kinase regulatory subunit beta [K02649]
  IRAK4 (123639836): interleukin-1 receptor-associated kinase 4 isoform X1 [K04733; EC 2.7.11.1]
  TNFRSF1A (123640135): tumor necrosis factor receptor superfamily member 1A [K03158]
  IFNG (123640661): interferon gamma [K04687]
  MAPK12 (123640770): mitogen-activated protein kinase 12 [K04441; EC 2.7.11.24]
  MAPK11 (123640771): mitogen-activated protein kinase 11 isoform X1 [K04441; EC 2.7.11.24]
  RELA (123641353): transcription factor p65 isoform X1 [K04735]
  PLCB3 (123641430): 1-phosphatidylinositol 4,5-bisphosphate phosphodiesterase beta-3 isoform X1 [K05858; EC 3.1.4.11]
  CD3G (123641519): T-cell surface glycoprotein CD3 gamma chain [K06452]
  CD3D (123641520): T-cell surface glycoprotein CD3 delta chain isoform X1 [K06450]
  CD3E (123641521): T-cell surface glycoprotein CD3 epsilon chain isoform X1 [K06451]
  PPP2R1B (123641707): serine/threonine-protein phosphatase 2A 65 kDa regulatory subunit A beta isoform isoform X1 [K03456]
  TRAF6 (123642600): TNF receptor-associated factor 6 [K03175; EC 2.3.2.27]
  FADD (123642797): FAS-associated death domain protein [K02373]
  AKT1 (123643797): RAC-alpha serine/threonine-protein kinase [K04456; EC 2.7.11.1]
  CASP8 (123643895): caspase-8 isoform X1 [K04398; EC 3.4.22.61]
  CFLAR (123643897): CASP8 and FADD-like apoptosis regulator isoform X1 [K04724]
  BDKRB2 (123644886): B2 bradykinin receptor [K03916]
  TGFBR1 (123645745): TGF-beta receptor type-1 isoform X1 [K04674; EC 2.7.11.30]
  GNA14 (123646016): guanine nucleotide-binding protein subunit alpha-14 isoform X1 [K04636]
  TLR4 (123646094): toll-like receptor 4 [K10160]
  IL12A (123646097): interleukin-12 subunit alpha [K05406]
  IFNB1 (123646249): interferon beta [K05415]
  GNAQ (123646308): guanine nucleotide-binding protein G(q) subunit alpha [K04634]
  TGFB3 (123646462): transforming growth factor beta-3 proprotein isoform X1 [K13377]
  FOS (123646534): proto-oncogene c-Fos [K04379]
  IL6 (123646908): interleukin-6 [K05405]
  GNAI1 (123647150): guanine nucleotide-binding protein G(i) subunit alpha-1 [K04630]
  ADCY1 (123647256): adenylate cyclase type 1 [K08041; EC 4.6.1.1]
  PIK3R1 (123648578): phosphatidylinositol 3-kinase regulatory subunit alpha isoform X1 [K02649]
  FAS (123649928): tumor necrosis factor receptor superfamily member 6 isoform X1 [K04390]
  PPP2R2D (123650004): serine/threonine-protein phosphatase 2A 55 kDa regulatory subunit B delta isoform isoform X1 [K04354]
  NFKBIA (123650127): NF-kappa-B inhibitor alpha [K04734]
  CHUK (123650134): inhibitor of nuclear factor kappa-B kinase subunit alpha isoform X1 [K04467; EC 2.7.11.10]
  MAPK8 (123650465): mitogen-activated protein kinase 8 isoform X1 [K04440; EC 2.7.11.24]

[Compounds on the reference map, across all species]
L-Arginine; Calcium cation; Nitric oxide; 3',5'-Cyclic AMP; D-myo-Inositol 1,4,5-trisphosphate; Phosphatidylinositol-3,4,5-trisphosphate

[Diseases]
  Chagas disease (H00358)

[Related pathways]
  Arginine and proline metabolism; Calcium signaling pathway; Phosphatidylinositol signaling system; Apoptosis; TGF-beta signaling pathway; Complement and coagulation cascades; Toll-like receptor signaling pathway; Leukocyte transendothelial migration
